Tyrosine, Tryptophan, and Phenylalanine Metabolism in Streptococcus ratti FA 1 DSM 20564
Subsystem of EMBL GEMs Streptococcus ratti FA 1 DSM 20564, a genome-scale metabolic model of Streptococcus ratti FA 1 DSM 20564. It holds 19 reactions and 22 genes.
The model file names no subsystems; reactions are grouped by the subsystem or pathway that their identifiers have in BiGG, VMH, KEGG or MetaCyc, so a group may be only a fragment of its pathway.

- D-Erythrose 4-phosphate + H2O + Phosphoenolpyruvate → 2-Dehydro-3-deoxy-D-arabino-heptonate 7-phosphate + Phosphate in the cytosol. 3-deoxy-D-arabino-heptulosonate 7-phosphate synthetase (EC 2.5.1.54), encoded by WP_003086606.1.
- 2-Dehydro-3-deoxy-D-arabino-heptonate 7-phosphate → 3-Dehydroquinate + Phosphate in the cytosol. 3-dehydroquinate synthase (EC 4.2.3.4), encoded by WP_003087769.1 or WP_003087794.1.
- 3-Dehydroquinate → 3-Dehydroshikimate + H2O in the cytosol. 3-dehydroquinate dehydratase, irreversible (EC 4.2.1.10), encoded by WP_003087764.1.
- 3-Dehydroshikimate + H+ + NADPH ⇌ NADP+ + Shikimate in the cytosol. Shikimate dehydrogenase (EC 1.1.1.282), encoded by WP_003087767.1.
- ATP + Shikimate → ADP + H+ + Shikimate 5-phosphate in the cytosol. Shikimate kinase (EC 2.7.1.71), encoded by WP_003087794.1.
- Phosphoenolpyruvate + Shikimate 5-phosphate ⇌ 5-O-(1-Carboxyvinyl)-3-phosphoshikimate + Phosphate in the cytosol. 3-phosphoshikimate 1-carboxyvinyltransferase (EC 2.5.1.19), encoded by WP_003087796.1.
- 5-O-(1-Carboxyvinyl)-3-phosphoshikimate → Chorismate + Phosphate in the cytosol. Chorismate synthase (EC 4.2.3.5), encoded by WP_003087771.1.
- Chorismate + L-Glutamine → Anthranilate + L-Glutamate + H+ + Pyruvate in the cytosol. Anthranilate synthase (EC 4.1.3.27), encoded by WP_003086279.1 or WP_003088233.1 or (WP_003086274.1 and WP_003086276.1).
- Anthranilate + 5-Phospho-alpha-D-ribose 1-diphosphate → Diphosphate + N-(5-Phospho-D-ribosyl)anthranilate in the cytosol. Anthranilate phosphoribosyltransferase (EC 2.4.2.18), encoded by WP_003086279.1.
- N-(5-Phospho-D-ribosyl)anthranilate → 1-(2-Carboxyphenylamino)-1-deoxy-D-ribulose 5-phosphate in the cytosol. Phosphoribosylanthranilate isomerase (irreversible) (EC 5.3.1.24), encoded by WP_003086281.1 or WP_003086282.1.
- 1-(2-Carboxyphenylamino)-1-deoxy-D-ribulose 5-phosphate + H+ → C'-(3-Indolyl)-glycerol 3-phosphate + CO2 + H2O in the cytosol. Indole-3-glycerol-phosphate synthase (EC 4.1.1.48), encoded by WP_003086281.1.
- C'-(3-Indolyl)-glycerol 3-phosphate + L-Serine → Glyceraldehyde 3-phosphate + H2O + L-Tryptophan in the cytosol. Tryptophan synthase (indoleglycerol phosphate) (EC 4.2.1.20), encoded by WP_003086284.1 and WP_003086286.1.
- C'-(3-Indolyl)-glycerol 3-phosphate → Glyceraldehyde 3-phosphate + Indole in the cytosol. Tryptophan synthase (indoleglycerol phosphate) (EC 4.2.1.20), encoded by WP_003086286.1.
- Indole + L-Serine → H2O + L-Tryptophan in the cytosol. Tryptophan synthase (indole) (EC 4.2.1.20), encoded by WP_003086284.1.
- 2-Oxoglutarate + L-Phenylalanine ⇌ L-Glutamate + Phenylpyruvate in the cytosol. Phenylalanine transaminase (EC 2.6.1.9), encoded by WP_003087679.1 or WP_003088143.1 or WP_003089932.1.
- 2-Oxoglutarate + L-Tyrosine ⇌ 3-(4-Hydroxyphenyl)pyruvate + L-Glutamate in the cytosol. Tyrosine transaminase (EC 2.6.1.1, 2.6.1.5, 2.6.1.57), encoded by WP_003087679.1 or WP_003089932.1.
- Chorismate → Prephenate in the cytosol. Chorismate mutase (EC 5.4.99.5), encoded by WP_003086272.1 or WP_003087641.1.
- NAD+ + Prephenate → 3-(4-Hydroxyphenyl)pyruvate + CO2 + NADH in the cytosol. Prephenate dehydrogenase (EC 1.3.1.12), encoded by WP_003086272.1 or WP_003087773.1.
- H+ + Prephenate → CO2 + H2O + Phenylpyruvate in the cytosol. Prephenate dehydratase (EC 4.2.1.91), encoded by WP_003087798.1.